Organism: Micromonas commoda
Source: MapMan bin assignment (PLAZA 5.0)

S-adenosyl methionine decarboxylase (1):
MCO05G310

Thermospermine synthase (1):
MCO09G226

MapMan bin: Polyamine metabolism > spermidine biosynthesis
Identifier: 8.2
Parent bin: Polyamine metabolism
Child terms with annotated genes: Polyamine metabolism > spermidine biosynthesis > S-adenosyl methionine decarboxylase (1); Polyamine metabolism > spermidine biosynthesis > thermospermine synthase (1)
